EMBL GEMs Pseudorhodobacter aquimaris KCTC 23043: Inorganic Ion Transport and Metabolism
Organism: Pseudorhodobacter aquimaris KCTC 23043
44 reactions and 31 genes.
The model file names no subsystems; reactions are grouped by the subsystem or pathway that their identifiers have in BiGG, VMH, KEGG or MetaCyc, so a group may be only a fragment of its pathway.

- Calcium [cytosol] + Sodium [periplasm] <-> Sodium [cytosol] + Calcium [periplasm]. Calcium / sodium antiporter (1:1), encoded by WP_083445053.1.
- H+ [cytosol] + 2 Chloride [periplasm] -> 2 Chloride [cytosol] + H+ [periplasm]. Chloride transport out via proton antiport (2:1) (periplasm), no gene assigned.
- 4 Cu+ + 4 H+ + O2 -> 4 Cu2+ + 2 H2O in the periplasm. Cuprous Oxidase (Cu+1) (EC 1.16.3), encoded by WP_050526705.1 or WP_050526708.1.
- Cu2+ [periplasm] -> Cu2+ [cytosol]. Copper transport in via permease (no H+), encoded by WP_050525823.1.
- ATP [cytosol] + Cu2+ [cytosol] + H2O [cytosol] -> ADP [cytosol] + H+ [cytosol] + Phosphate [cytosol] + Cu2+ [periplasm]. Copper (Cu+2) ABC transporter (periplasm) (EC 3.6.3.4), encoded by WP_050526542.1 or WP_050526711.1.
- Reduced FMN + Methanesulfonate + O2 -> Formaldehyde + FMN + H+ + H2O + Sulfite in the cytosol. FMNH2-dependent monooxygenase (methanesulfonate) (EC 1.14.14.5), encoded by WP_050528434.1.
- ATP [cytosol] + H2O [cytosol] + Fe-enterobactin [periplasm] -> ADP [cytosol] + Fe-enterobactin [cytosol] + H+ [cytosol] + Phosphate [cytosol]. Fe-enterobactin transport via ABC system (periplasm) (EC 3.6.3.34), no gene assigned.
- FADH2 + 2 Fe-enterobactin -> 2 Enterochelin + FAD + 2 Fe2+ + 2 H+ in the cytosol. Fe-enterobactin reduction (Fe(III)-unloading), no gene assigned.
- Fe2+ [cytosol] + H+ [periplasm] -> H+ [cytosol] + Fe2+ [periplasm]. Iron (Fe+2) transport out via proton antiport (periplasm), encoded by WP_050528518.1.
- Fe2+ [periplasm] -> Fe2+ [cytosol]. Iron (+2) transport in via permease (no H+), encoded by WP_050525823.1.
- 4 Fe2+ + 4 H+ + O2 -> 4 Fe3+ + 2 H2O in the periplasm. Ferroxidase (EC 1.16.3.1), encoded by WP_050526705.1 or WP_050526708.1.
- ATP [cytosol] + H2O [cytosol] + Fe3+ [periplasm] -> ADP [cytosol] + Fe3+ [cytosol] + H+ [cytosol] + Phosphate [cytosol]. Iron (III) transport via ABC system (periplasm to cytoplasm) (EC 3.6.3.30), encoded by WP_050526673.1 and WP_050527711.1 and WP_050528675.1.
- Enterochelin [periplasm] + H+ [periplasm] -> H+ [cytosol] + Enterochelin [extracellular space]. Enterochelin transport (secretion periplasm), encoded by WP_083445130.1.
- ATP [cytosol] + H2O [cytosol] + Hg2+ [cytosol] -> ADP [cytosol] + H+ [cytosol] + Phosphate [cytosol] + Hg2+ [periplasm]. Mercury (Hg+2) ABC transporter (periplasm), encoded by WP_050526711.1.
- Hg2+ [cytosol] + H+ [periplasm] -> H+ [cytosol] + Hg2+ [periplasm]. Mercury (Hg+2) transport out via proton antiport (periplasm), encoded by WP_050528518.1.
- Magnesium [periplasm] -> Magnesium [cytosol]. Magnesium (+2) transport in via diffusion, encoded by WP_050528756.1.
- ATP [cytosol] + H2O [cytosol] + Magnesium [periplasm] -> ADP [cytosol] + H+ [cytosol] + Magnesium [cytosol] + Phosphate [cytosol]. Magnesium (Mg+2) ABC transporter (ubtake, periplasm) (EC 3.6.3.2), encoded by WP_050526059.1 or WP_050527388.1.
- ATP [cytosol] + H2O [cytosol] + Molybdate [periplasm] -> ADP [cytosol] + H+ [cytosol] + Molybdate [cytosol] + Phosphate [cytosol]. Molybdate transport via ABC system (periplasm) (EC 3.6.3.29), no gene assigned.
- Sodium [cytosol] + 2 H+ [periplasm] -> 2 H+ [cytosol] + Sodium [periplasm]. Sodium proton antiporter (H:NA is 2) (periplasm), encoded by WP_083445039.1.
- Sodium [cytosol] + H+ [periplasm] -> H+ [cytosol] + Sodium [periplasm]. Sodium transport out via proton antiport (cytoplasm to periplasm), encoded by WP_050527268.1 or WP_050527667.1 or WP_050527906.1.
- Ammonium [periplasm] <-> Ammonium [cytosol]. Ammonia reversible transport (periplasm), spontaneous (no gene).
- O2 [periplasm] <-> O2 [cytosol]. O2 transport via diffusion (periplasm), spontaneous (no gene).
- ATP [cytosol] + H2O [cytosol] + Salmochelin-S4-Fe-III [periplasm] -> ADP [cytosol] + H+ [cytosol] + Phosphate [cytosol] + Salmochelin-S4-Fe-III [cytosol]. Salmochelin S4 Fe III transport via ABC system periplasm, no gene assigned.
- FADH2 + 2 Salmochelin-S4-Fe-III -> FAD + 2 Fe2+ + 2 H+ + 2 Salmochelin-S4 in the cytosol. Salmochelin S4 Fe III reduction Fe III unloading, no gene assigned.
- H+ [periplasm] + Salmochelin-S4 [periplasm] -> H+ [cytosol] + Salmochelin-S4 [extracellular space]. Salmochelin S4 transport secretion periplasm, no gene assigned.
- H+ [periplasm] + Sulfate [periplasm] -> H+ [cytosol] + Sulfate [cytosol]. Sulfate transport in via proton symport (periplasm to cytoplasm), no gene assigned.
- ATP [cytosol] + Cadmium [cytosol] + H2O [cytosol] -> ADP [cytosol] + H+ [cytosol] + Phosphate [cytosol] + Cadmium [periplasm]. Cadmium (Cd+2) ABC transporter (periplasm) (EC 3.6.3.46), encoded by WP_050526711.1.
- Cadmium [periplasm] -> Cadmium [cytosol]. Cadmium (+2) transport in via permease (no H+), encoded by WP_050525823.1.
- Cadmium [cytosol] + H+ [periplasm] -> H+ [cytosol] + Cadmium [periplasm]. Cadmium (Cd+2) transport out via proton antiport (periplasm), encoded by WP_050525651.1 or WP_050528518.1.
- ATP [cytosol] + Co2+ [cytosol] + H2O [cytosol] -> ADP [cytosol] + H+ [cytosol] + Phosphate [cytosol] + Co2+ [periplasm]. Cobalt (Co+2) ABC transporter (periplasm), encoded by WP_050526711.1 or WP_050527427.1.
- Co2+ [periplasm] -> Co2+ [cytosol]. Cobalt transport in via permease (no H+), encoded by WP_050525823.1 or WP_050528756.1.
- Co2+ [cytosol] + H+ [periplasm] -> H+ [cytosol] + Co2+ [periplasm]. Cobalt (Co+2) transport out via proton antiport (periplasm), encoded by WP_050525651.1 or WP_050528518.1.
- H+ [periplasm] + Potassium [periplasm] -> H+ [cytosol] + Potassium [cytosol]. Potassium transport in via proton symport (periplasm), encoded by WP_050526320.1 or (WP_050526320.1 and WP_050527285.1).
- Potassium [cytosol] + H+ [periplasm] -> H+ [cytosol] + Potassium [periplasm]. Potassium transport out via proton antiport (periplasm), encoded by WP_050525906.1 or WP_050527667.1.
- Mn2+ [cytosol] + H+ [periplasm] -> H+ [cytosol] + Mn2+ [periplasm]. Manganese (Mn+2) transport out via proton antiport (periplasm), encoded by WP_050525651.1 or WP_050528518.1.
- Mn2+ [periplasm] -> Mn2+ [cytosol]. Manganese transport in via permease (no H+), encoded by WP_050525823.1.
- ATP [cytosol] + H2O [cytosol] + Mn2+ [periplasm] -> ADP [cytosol] + H+ [cytosol] + Mn2+ [cytosol] + Phosphate [cytosol]. Manganese Mn2 transport via ABC system periplasm (EC 3.6.3.35), encoded by WP_050527916.1 and WP_050527917.1 and WP_050527918.1 and WP_083445077.1.
- ATP [cytosol] + H2O [cytosol] + Nickel [cytosol] -> ADP [cytosol] + H+ [cytosol] + Phosphate [cytosol] + Nickel [periplasm]. Nickle (Ni+2) ABC transporter (periplasm) (EC 3.6.3.24), encoded by WP_050526711.1.
- Nickel [periplasm] -> Nickel [cytosol]. Nickel (+2) transport in via permease (no H+), encoded by WP_050528756.1.
- Nickel [cytosol] + H+ [periplasm] -> H+ [cytosol] + Nickel [periplasm]. Nickle (Ni+2) transport out via proton antiport (periplasm), encoded by WP_050525651.1 or WP_050528518.1.
- ATP [cytosol] + H2O [cytosol] + Zinc [cytosol] -> ADP [cytosol] + H+ [cytosol] + Phosphate [cytosol] + Zinc [periplasm]. Zinc (Zn+2) ABC transporter, efflux (periplasm) (EC 3.6.3.5), encoded by WP_050526711.1.
- Zinc [periplasm] -> Zinc [cytosol]. Zinc transport in via permease (no H+), encoded by WP_050525823.1.
- Zinc [cytosol] + H+ [periplasm] -> H+ [cytosol] + Zinc [periplasm]. Zinc (Zn+2) transport out via proton antiport (periplasm), encoded by WP_050525651.1 or WP_050528518.1.
- ATP [cytosol] + H2O [cytosol] + Zinc [periplasm] -> ADP [cytosol] + H+ [cytosol] + Phosphate [cytosol] + Zinc [cytosol]. Zinc (Zn+2) transport via ABC system (periplasm) (EC 3.6.3.5), encoded by WP_050528530.1 and WP_050528532.1 and WP_050528734.1.

Genes: WP_083445053.1, WP_050526711.1, WP_050525651.1, WP_050528518.1, WP_050525823.1, WP_050527427.1, WP_050528756.1, WP_050526705.1, WP_050526708.1, WP_050526542.1, WP_050528434.1, WP_050526673.1, WP_050527711.1, WP_050528675.1, WP_083445130.1, WP_050526320.1, WP_050527285.1, WP_050525906.1, WP_050527667.1, WP_050526059.1, WP_050527388.1, WP_050527916.1, WP_050527917.1, WP_050527918.1, WP_083445077.1, WP_083445039.1, WP_050527268.1, WP_050527906.1, WP_050528530.1, WP_050528532.1, WP_050528734.1